Propanoate metabolism in Entamoeba dispar (strain ATCC PRA-260 / SAW760)
Subsystem of Path2Models BMID000000140639, a genome-scale metabolic model of Entamoeba dispar (strain ATCC PRA-260 / SAW760). It holds 1 reaction and 1 gene.
The model assigns no subsystems; reactions are grouped by the KEGG pathway of their KEGG reaction, so a group may be only a fragment of its pathway. Arrows are two-way because the pipeline did not curate directions.

1. ATP:propanoate phosphotransferase (MNXR4375_i), EC 2.7.2.1, 2.7.2.15
   ATP + propionate <=> propanoyl phosphate + ADP  (intracellular)
   Genes: EDI_237080